Organism: Paraburkholderia graminis C4D1M. Proteins placed by automatic annotation (unreviewed entries).

Member: phosphatidylglycerol--prolipoprotein diacylglyceryl transferase (EC 2.5.1.145). Genes: lgt (BgramDRAFT_1988, B1FXC4)
  L-cysteinyl-[prolipoprotein] + a 1,2-diacyl-sn-glycero-3-phospho-(1'-sn-glycerol) = an S-1,2-diacyl-sn-glyceryl-L-cysteinyl-[prolipoprotein] + sn-glycerol 1-phosphate + H(+) [RHEA:56712]

Pathway: lipoprotein biosynthesis (diacylglyceryl transfer) (protein modification) in Paraburkholderia graminis C4D1M.
